glyoxylate cycle

Organism: Zea mays B97
Source: MaizeGDB_E2P2_B97 E2P2 pathway table (computationally predicted pathway/genome database)

Identifier: GLYOXYLATE-BYPASS
Synonyms: glyoxylate bypass; glyoxylate shunt
Pathway class: Generation of Precursor Metabolites and Energy
Part of: superpathway of glyoxylate cycle and fatty acid degradation
Linked pathways: acetyl-CoA -> pyruvate decarboxylation to acetyl CoA; succinate -> Biosynthesis
Evidence in the reference record: experimental

Summary (from the reference record of this pathway):
General Information: The glyoxylate cycle is involved primarily in the conversion of lipids into carbohydrates, which occurs in germinating oil seeds (for an overview, see superpathway of glyoxylate cycle and fatty acid degradation). This pathway is essentially a modified version of the TCA cycle (see TCA cycle II (plants and fungi)) that bypasses those steps in the cycle that lead to a loss of CO2. This pathway uses a two-step bypass (compared to the TCA cycle), which converts D-isocitrate to form succinate and (S)-malate via the formation of glyoxylate. The two enzymes responsible for this bypass are isocitrate lyase (EC 4.1.3.1) and malate synthase (EC 2.3.3.9).

Reactions in order:
1. acetyl-CoA + H2O + oxaloacetate => citrate + coenzyme A + H+ (EC 2.3.3.3, 2.3.3.16, 2.3.3.1; CITSYN-RXN)
   enzyme: citrate (Re)-synthase, encoded by Zm00018ab214200, Zm00018ab214210, Zm00018ab246040, Zm00018ab249210
   follows step 6
2. citrate <=> cis-aconitate + H2O (EC 4.2.1.3; ACONITATEDEHYDR-RXN)
   no enzyme is linked to this step in the database
3. cis-aconitate + H2O <=> D-threo-isocitrate (EC 4.2.1.3; ACONITATEHYDR-RXN)
   no enzyme is linked to this step in the database
4. D-threo-isocitrate => glyoxylate + succinate (EC 4.1.3.1; ISOCIT-CLEAV-RXN)
   enzyme: isocitrate lyase, encoded by Zm00018ab338850
5. acetyl-CoA + H2O + glyoxylate => H+ + (S)-malate + coenzyme A (EC 2.3.3.9; MALSYN-RXN)
   enzyme: malate synthase, encoded by Zm00018ab081330
6. (S)-malate + NAD+ <=> oxaloacetate + NADH + H+ (EC 1.1.1.37; MALATE-DEH-RXN)
   enzyme: (S)-malate dehydrogenase (NAD(+), oxaloacetate-forming), encoded by Zm00018ab043420, Zm00018ab048290, Zm00018ab061510, Zm00018ab076640, Zm00018ab138650, Zm00018ab159910, Zm00018ab163640, Zm00018ab186080, Zm00018ab230450, Zm00018ab310640, Zm00018ab344120, Zm00018ab348230, Zm00018ab361210

Genes (19): Zm00018ab214200, Zm00018ab214210, Zm00018ab246040, Zm00018ab249210, Zm00018ab338850, Zm00018ab081330, Zm00018ab043420, Zm00018ab048290, Zm00018ab061510, Zm00018ab076640, Zm00018ab138650, Zm00018ab159910, Zm00018ab163640, Zm00018ab186080, Zm00018ab230450, Zm00018ab310640, Zm00018ab344120, Zm00018ab348230, Zm00018ab361210
